Gluconeogenesis in Pseudomonas taeanensis MS-3

Class: Carbohydrate biosynthesis. Proteins placed by automatic annotation (unreviewed entries).

Member: pyruvate, water dikinase (EC 2.7.9.2). Genes: TMS3_0113820 (A0A0A1YK91)
  pyruvate + ATP + H2O = phosphoenolpyruvate + AMP + phosphate + 2 H(+) [RHEA:11364]
Member: glucose-6-phosphate isomerase (EC 5.3.1.9). Genes: pgi (TMS3_0102515, A0A0A1YLQ4), pgi (TMS3_0108050, A0A0A1YR33)
  alpha-D-glucose 6-phosphate = beta-D-fructose 6-phosphate [RHEA:11816]
Member: triose-phosphate isomerase (EC 5.3.1.1). Genes: tpiA (TMS3_0107950, A0A0A1YRA2)
  D-glyceraldehyde 3-phosphate = dihydroxyacetone phosphate [RHEA:18585]
Member: phosphoenolpyruvate carboxykinase (ATP) (EC 4.1.1.49). Genes: pckA (TMS3_0104665, A0A0A1YQP8)
  oxaloacetate + ATP = phosphoenolpyruvate + ADP + CO2 [RHEA:18617]
